One subsystem of EMBL GEMs Altererythrobacter marensis KCTC 22370, a genome-scale metabolic model of Altererythrobacter marensis KCTC 22370: 65 reactions and 32 genes.
The model file names no subsystems; reactions are grouped by the subsystem or pathway that their identifiers have in BiGG, VMH, KEGG or MetaCyc, so a group may be only a fragment of its pathway.

- AMP + ATP <=> 2 ADP in the cytosol. Adenylate kinase (EC 2.7.4.3), encoded by WP_047805753.1.
- AMP + GTP <=> ADP + GDP in the cytosol. Adentylate kinase (GTP) (EC 2.7.4.4), encoded by WP_047805753.1.
- ATP => CAMP + Diphosphate in the cytosol. Adenylate cyclase (EC 4.6.1.1), no gene assigned.
- CAMP + H2O => AMP + H+ in the cytosol. 3',5'-cyclic-nucleotide phosphodiesterase (EC 3.1.4.53), encoded by WP_047806243.1 or WP_053043877.1.
- Adenosine + ATP => ADP + AMP + H+ in the cytosol. Adenosine kinase (EC 2.7.1.74), encoded by WP_047805753.1 or WP_082133001.1.
- AMP + H2O => Adenine + Alpha-D-Ribose 5-phosphate in the cytosol. AMP nucleosidase (EC 3.2.2.4), encoded by WP_047807656.1.
- Adenine + H+ + H2O => Hypoxanthine + Ammonium in the cytosol. Adenine deaminase (EC 3.5.4.2), encoded by WP_047805877.1.
- H2O + Hypoxanthine + NAD+ => H+ + NADH + Xanthine in the cytosol. Hypoxanthine dehydrogenase (EC 1.17.1.4), encoded by WP_047805519.1.
- H2O + NAD+ + Xanthine => H+ + NADH + Urate in the cytosol. Xanthine dehydrogenase (EC 1.17.1.4), encoded by WP_047805519.1.
- Adenine + 5-Phospho-alpha-D-ribose 1-diphosphate => AMP + Diphosphate in the cytosol. Adenine phosphoribosyltransferase (EC 2.4.2.8), encoded by WP_047807052.1.
- ATP + H+ + H2O => ITP + Ammonium in the cytosol. ATP amine hydrolysis (spontaneous) (EC 3.5.4.18), spontaneous (no gene).
- AMP + ITP <=> ADP + IDP in the cytosol. Adentylate kinase (ITP), encoded by WP_047805753.1.
- H2O + ITP => H+ + IMP + Diphosphate in the cytosol. Nucleoside triphosphate pyrophosphorylase (itp) (EC 3.6.1.8), encoded by WP_047806064.1.
- Cytidine + H+ + H2O => Ammonium + Uridine in the cytosol. Cytidine deaminase (EC 3.5.4.5), encoded by WP_047807488.1.
- ATP + Uridine => ADP + H+ + UMP in the cytosol. Uridine kinase  ATPUridine (EC 2.7.1.48), no gene assigned.
- ATP + UMP <=> ADP + UDP in the cytosol. UMP kinase (EC 2.7.4.4), encoded by WP_047805842.1 or WP_047805923.1.
- ATP + CMP <=> ADP + CDP in the cytosol. Cytidylate kinase (CMP) (EC 2.7.4.25), encoded by WP_047805842.1 or WP_047805923.1.
- ATP + CDP <=> ADP + CTP in the cytosol. Nucleoside-diphosphate kinase (ATP:CDP) (EC 2.7.4.6), encoded by WP_047806758.1.
- CTP + H2O => CMP + H+ + Diphosphate in the cytosol. Nucleoside triphosphate pyrophosphorylase (ctp) (EC 3.6.1.8), encoded by WP_047806111.1 or WP_082132799.1.
- CDP + Reduced thioredoxin => DCDP + H2O + Oxidized thioredoxin in the cytosol. Ribonucleoside-diphosphate reductase (CDP) (EC 1.17.4.1), encoded by WP_047806204.1.
- ATP + DCMP <=> ADP + DCDP in the cytosol. Cytidylate kinase (dCMP) (EC 2.7.4.25), encoded by WP_047805842.1 or WP_047805923.1.
- ATP + DCDP <=> ADP + DCTP in the cytosol. Nucleoside-diphosphate kinase (ATP:dCDP) (EC 2.7.4.6), encoded by WP_047806758.1.
- DCTP + H+ + H2O => DUTP + Ammonium in the cytosol. DCTP deaminase (EC 3.5.4.13), encoded by WP_047807212.1.
- DUTP + H2O => DUMP + H+ + Diphosphate in the cytosol. DUTP diphosphatase (EC 3.6.1.23), encoded by WP_047807523.1.
- DUMP + 5,10-Methylenetetrahydrofolate => 7,8-Dihydrofolate + DTMP in the cytosol. Thymidylate synthase (EC 2.1.1.45), encoded by WP_047806196.1.
- ATP + DTMP <=> ADP + DTDP in the cytosol. DTMP kinase (EC 2.7.4.9), encoded by WP_047806106.1.
- ATP + DTDP <=> ADP + DTTP in the cytosol. Nucleoside-diphosphate kinase (ATP:dTDP) (EC 2.7.4.6), encoded by WP_047806758.1.
- DTTP + H2O => DTMP + H+ + Diphosphate in the cytosol. Nucleoside triphosphate pyrophosphorylase (dttp) (EC 3.6.1.19), encoded by WP_047806111.1.
- ATP + DUMP <=> ADP + DUDP in the cytosol. Uridylate kinase (dUMP) (EC 2.7.4.9), encoded by WP_047805923.1.
- ATP + DUDP <=> ADP + DUTP in the cytosol. Nucleoside-diphosphate kinase (ATP:dUDP) (EC 2.7.4.6), encoded by WP_047806758.1.
- DCTP + H2O => DCMP + H+ + Diphosphate in the cytosol. Nucleoside triphosphate pyrophosphorylase (dctp) (EC 3.6.1.65), encoded by WP_047806111.1 or WP_082132799.1.
- Deoxycytidine + H+ + H2O => Deoxyuridine + Ammonium in the cytosol. Deoxycytidine deaminase (EC 3.5.4.5), encoded by WP_047807488.1.
- ATP + Deoxyuridine => ADP + DUMP + H+ in the cytosol. Deoxyuridine kinase (ATP:Deoxyuridine) (EC 2.7.1.21), encoded by WP_047806607.1.
- 2 GTP => 2 Diphosphate + Cyclic diguanosine monophosphate in the cytosol. Diguanylate cyclase, encoded by WP_047805953.1 or WP_047806114.1 or WP_047806209.1 or WP_047806674.1 or WP_053044083.1 or WP_082132969.1 or WP_082132979.1.
- GTP + H+ + H2O => Ammonium + XTP in the cytosol. GTP amine hydrolysis (spontaneous), spontaneous (no gene).
- H2O + XTP => H+ + Diphosphate + Xanthosine 5'-phosphate in the cytosol. Nucleoside triphosphate pyrophosphorylase (xtp) (EC 3.6.1.66), encoded by WP_047806064.1.
- H2O + 5-Phosphoguanylyl(3->5)guanosine => 2 GMP + H+ in the cytosol. Linear diguanylate phosphodiesterase, no gene assigned.
- ATP + GMP <=> ADP + GDP in the cytosol. Guanylate kinase (GMP:ATP) (EC 2.7.4.8), encoded by WP_047805496.1.
- ATP + GDP <=> ADP + GTP in the cytosol. Nucleoside-diphosphate kinase (ATP:GDP) (EC 2.7.4.6), encoded by WP_047806758.1.
- ATP + UDP <=> ADP + UTP in the cytosol. Nucleoside-diphosphate kinase (ATP:UDP) (EC 2.7.4.6), encoded by WP_047806758.1.
- H2O + UTP => H+ + Diphosphate + UMP in the cytosol. Nucleoside triphosphate pyrophosphorylase (utp) (EC 3.6.1.8), encoded by WP_047806111.1.
- ATP + H+ + Nicotinate D-ribonucleotide <=> Deamino-NAD+ + Diphosphate in the cytosol. Nicotinate-nucleotide adenylyltransferase (EC 2.7.7.18), encoded by WP_047807930.1.
- H2O + Xanthosine 5'-phosphate => Phosphate + Xanthosine in the periplasm. 5'-nucleotidase (XMP) (EC 3.1.3.5), encoded by WP_047807361.1.
- H2O + IMP => Inosine + Phosphate in the periplasm. 5'-nucleotidase (IMP) (EC 3.1.3.5), encoded by WP_047807361.1.
- H2O + UMP => Phosphate + Uridine in the periplasm. 5'-nucleotidase (UMP) (EC 3.1.3.5), encoded by WP_047807361.1.
- DCMP + H2O => Deoxycytidine + Phosphate in the periplasm. 5'-nucleotidase (dCMP) (EC 3.1.3.89), encoded by WP_047807361.1.
- CMP + H2O => Cytidine + Phosphate in the periplasm. 5'-nucleotidase (CMP) (EC 3.1.3.91), encoded by WP_047807361.1.
- DTMP + H2O => Phosphate + Thymidine in the periplasm. 5'-nucleotidase (dTMP) (EC 3.1.3.89), encoded by WP_047807361.1.
- DAMP + H2O => Deoxyadenosine + Phosphate in the periplasm. 5'-nucleotidase (dAMP) (EC 3.1.3.89), encoded by WP_047807361.1.
- AMP + H2O => Adenosine + Phosphate in the periplasm. 5'-nucleotidase (AMP) (EC 3.1.3.5), encoded by WP_047807361.1.
- DGMP + H2O => Deoxyguanosine + Phosphate in the periplasm. 5'-nucleotidase (dGMP) (EC 3.1.3.89), encoded by WP_047807361.1.
- GMP + H2O => Guanosine + Phosphate in the periplasm. 5'-nucleotidase (GMP) (EC 3.1.3.5), encoded by WP_047807361.1.
- GTP + H2O => GMP + H+ + Diphosphate in the cytosol. Nucleoside triphosphate pyrophosphorylase (gtp) (EC 3.6.1.8), encoded by WP_047806111.1 or WP_082132799.1.
- ATP + H2O => AMP + H+ + Diphosphate in the cytosol. Nucleoside triphosphate pyrophosphorylase (atp) (EC 3.6.1.8), encoded by WP_047806111.1.
- ADP + Reduced thioredoxin => DADP + H2O + Oxidized thioredoxin in the cytosol. Ribonucleoside-diphosphate reductase (ADP) (EC 1.17.4.1), encoded by WP_047806204.1.
- ATP + DAMP <=> ADP + DADP in the cytosol. Deoxyadenylate kinase (EC 2.7.4.3), encoded by WP_047805753.1.
- ATP + DADP <=> ADP + DATP in the cytosol. Nucleoside-diphosphate kinase (ATP:dADP) (EC 2.7.4.6), encoded by WP_047806758.1.
- DATP + H2O => DAMP + H+ + Diphosphate in the cytosol. Nucleoside triphosphate pyrophosphorylase (datp) (EC 3.6.1.19), encoded by WP_047806111.1.
- GDP + Reduced thioredoxin => DGDP + H2O + Oxidized thioredoxin in the cytosol. Ribonucleoside-diphosphate reductase (GDP) (EC 1.17.4.1), encoded by WP_047806204.1.
- ATP + DGMP <=> ADP + DGDP in the cytosol. Deoxyguanylate kinase (dGMP:ATP) (EC 2.7.4.8), encoded by WP_047805496.1.
- ATP + DGDP <=> ADP + DGTP in the cytosol. Nucleoside-diphosphate kinase (ATP:dGDP) (EC 2.7.4.6), encoded by WP_047806758.1.
- DGTP + H2O => DGMP + H+ + Diphosphate in the cytosol. Nucleoside triphosphate pyrophosphorylase (dgtp) (EC 3.6.1.19), encoded by WP_047806111.1 or WP_082132799.1.
- DGTP + H2O => Deoxyguanosine + Inorganic triphosphate in the cytosol. Nucleoside triphosphate tripolyhydrolase (EC 3.1.5.1), encoded by WP_047806360.1.
- Reduced thioredoxin + UDP => DUDP + H2O + Oxidized thioredoxin in the cytosol. Ribonucleoside-diphosphate reductase (UDP) (EC 1.17.4.1), encoded by WP_047806204.1.
- ATP + Thymidine => ADP + DTMP + H+ in the cytosol. Thymidine kinase (ATP:thymidine) (EC 2.7.1.21), encoded by WP_047806607.1.

Genes: WP_047805877.1, WP_047805753.1, WP_082133001.1, WP_047807052.1, WP_047807656.1, WP_047807488.1, WP_047805842.1, WP_047805923.1, WP_047807212.1, WP_047805496.1, WP_047805953.1, WP_047806114.1, WP_047806209.1, WP_047806674.1, WP_053044083.1, WP_082132969.1, WP_082132979.1, WP_047806106.1, WP_047806607.1, WP_047807523.1, WP_047805519.1, WP_047806758.1, WP_047807930.1, WP_047807361.1, WP_047806111.1, WP_082132799.1, WP_047806064.1, WP_047806360.1, WP_047806243.1, WP_053043877.1, WP_047806204.1, WP_047806196.1

Subsystem: Nucleotide Salvage Pathway